Ubiquinone biosynthesis in Faucicola atlantae

Class: Cofactor biosynthesis. Proteins placed by automatic annotation (unreviewed entries).

Member: 4-hydroxybenzoate polyprenyltransferase (EC 2.5.1.39). Genes: ubiA (A9306_01635, A0A1B8QA05)
  all-trans-octaprenyl diphosphate + 4-hydroxybenzoate = 4-hydroxy-3-(all-trans-octaprenyl)benzoate + diphosphate [RHEA:27782]
Member: 2-methoxy-6-polyprenyl-1,4-benzoquinol methylase (EC 2.1.1.201); demethylmenaquinone methyltransferase (EC 2.1.1.163). Genes: ubiE (A9306_10090, A0A1B8QAR9)
  a 2-methoxy-6-(all-trans-polyprenyl)benzene-1,4-diol + S-adenosyl-L-methionine = a 5-methoxy-2-methyl-3-(all-trans-polyprenyl)benzene-1,4-diol + S-adenosyl-L-homocysteine + H(+) [RHEA:28286]
  a 2-demethylmenaquinol + S-adenosyl-L-methionine = a menaquinol + S-adenosyl-L-homocysteine + H(+) [RHEA:42640]
Member: 3-demethylubiquinol 3-O-methyltransferase (EC 2.1.1.64); 2-polyprenyl-6-hydroxyphenol methylase (EC 2.1.1.222). Genes: ubiG (A9306_09475, A0A1B8QC63)
  a 3-demethylubiquinol + S-adenosyl-L-methionine = a ubiquinol + S-adenosyl-L-homocysteine + H(+) [RHEA:44380]
  a 3-(all-trans-polyprenyl)benzene-1,2-diol + S-adenosyl-L-methionine = a 2-methoxy-6-(all-trans-polyprenyl)phenol + S-adenosyl-L-homocysteine + H(+) [RHEA:31411]
Member: 3-demethoxyubiquinol 3-hydroxylase (EC 1.14.99.60). Genes: coq7 (A9306_02065, A0A1B8Q9V9)
  a 5-methoxy-2-methyl-3-(all-trans-polyprenyl)benzene-1,4-diol + AH2 + O2 = a 3-demethylubiquinol + A + H2O [RHEA:50908]
Other members. Genes: A9306_00430 (A0A1B8QGZ9), A9306_00440 (A0A1B8QH44)
